UMP biosynthesis via salvage pathway in Jiangella alkaliphila

Class: Pyrimidine metabolism. Proteins placed by automatic annotation (unreviewed entries).

Sub-pathway: UMP from uracil
Step 1 of 1: uracil phosphoribosyltransferase (EC 2.4.2.9). Genes: upp (SAMN04488563_0850, A0A1H2H5E6)
  UMP + diphosphate = 5-phospho-alpha-D-ribose 1-diphosphate + uracil [RHEA:13017]
